Tricarboxylic acid cycle in Saccharomonospora azurea NA-128

Class: Carbohydrate metabolism. Proteins placed by automatic annotation (unreviewed entries).

Sub-pathway: isocitrate from oxaloacetate
Step 1 of 2: citrate synthase (unknown stereospecificity) (EC 2.3.3.16); citrate (Si)-synthase (EC 2.3.3.1). Genes: SacazDRAFT_02129 (H8GFE1)
  oxaloacetate + acetyl-CoA + H2O = citrate + CoA + H(+) [RHEA:16845]
Step 2 of 2: aconitate hydratase (EC 4.2.1.3). Genes: SacazDRAFT_00892 (H8GDJ4)
  citrate = D-threo-isocitrate [RHEA:10336]

Sub-pathway: succinyl-CoA from 2-oxoglutarate (dehydrogenase route)
Step 1 of 1: dihydrolipoyllysine-residue succinyltransferase (EC 2.3.1.61); oxoglutarate dehydrogenase (succinyl-transferring) (EC 1.2.4.2). Genes: SacazDRAFT_01797 (H8GBN2)
  N(6)-[(R)-dihydrolipoyl]-L-lysyl-[protein] + succinyl-CoA = N(6)-[(R)-S(8)-succinyldihydrolipoyl]-L-lysyl-[protein] + CoA [RHEA:15213]
  N(6)-[(R)-lipoyl]-L-lysyl-[protein] + 2-oxoglutarate + H(+) = N(6)-[(R)-S(8)-succinyldihydrolipoyl]-L-lysyl-[protein] + CO2 [RHEA:12188]

Sub-pathway: succinate from succinyl-CoA (ligase route)
Step 1 of 1: succinate--CoA ligase (ADP-forming) (EC 6.2.1.5); succinate--CoA ligase (GDP-forming) (EC 6.2.1.4). Genes: sucC (SacazDRAFT_03304, H8G4W4), sucD (SacazDRAFT_03305, H8G4W5)
  succinate + ATP + CoA = succinyl-CoA + ADP + phosphate [RHEA:17661]
  GTP + succinate + CoA = succinyl-CoA + GDP + phosphate [RHEA:22120]

Sub-pathway: fumarate from succinate (eukaryal route)
Step 1 of 1: succinate dehydrogenase (EC 1.3.5.1). Genes: SacazDRAFT_03355 (H8G5S0)
  a quinone + succinate = fumarate + a quinol [RHEA:40523]

Sub-pathway: (S)-malate from fumarate
Step 1 of 1: fumarate hydratase (EC 4.2.1.2). Genes: fumC (SacazDRAFT_01901, H8GD30)
  (S)-malate = fumarate + H2O [RHEA:12460]

Not placed at a step:
Other members. Genes: SacazDRAFT_02137 (H8GFE9)
